MapMan bin: Protein homeostasis > proteolysis > serine-type peptidase activities > S9-class plastidial glutamyl peptidase (CGEP)
Species: Fragaria vesca
Database: MapMan bin assignment (PLAZA 5.0)
Identifier: 19.4.2.10
Parent bin: Protein homeostasis > proteolysis > serine-type peptidase activities

Genes assigned to this bin (1):
- FvH4_5g39170
